Organism: Nicotiana tabacum
Source: PlantRegMap (part 2 of 12)

Genes with the motif in their promoter, continued:
nad1, LOC107802443, LOC107805254, LOC107832608, LOC107798451, LOC107760026, LOC107759405, LOC107803201, LOC107801930, LOC107761188, LOC107814090, LOC107786548, LOC107789172, LOC107761327, LOC107825618, LOC107759494, LOC107806936, LOC107771153, LOC107811299, LOC107820211, LOC107793301, LOC107788404, LOC107819916, LOC107763761, LOC107798064,
LOC107769856, LOC107785095, LOC107780361, LOC107766757, LOC107831620, LOC107822633, LOC107764352, LOC107818763, LOC107782421, LOC107778748, LOC107825937, LOC107819536, LOC107790522, LOC107805112, LOC107762883, LOC107761340, LOC107782102, LOC107796422, LOC107771427, LOC107760251, LOC107814464, LOC107826729, LOC107809396, LOC107827479, LOC107798329,
LOC107766034, LOC107777441, LOC107828639, LOC107803153, LOC107825293, LOC107808520, LOC107803373, LOC107794937, LOC107804607, LOC107814874, LOC107787034, LOC107811228, LOC107794970, LOC107785001, LOC107773068, LOC107794598, LOC107768152, LOC107759919, LOC107798032, LOC107813079, LOC107830996, LOC107802547, LOC107785067, LOC107764845, LOC107783042,
LOC107785226, LOC107775287, LOC107821395, LOC107784366, LOC107821329, LOC107788091, LOC107780900, LOC107789860, LOC107776882, LOC107769505, LOC107791891, LOC107814642, LOC107762835, LOC107771323, LOC107768166, LOC107812796, LOC107815130, LOC107780431, LOC107803027, LOC107774330, LOC107788710, LOC107776867, LOC107779130, LOC107817314, LOC107812634,
LOC107826659, LOC107768977, LOC107777777, LOC107825343, LOC107795594, LOC107797118, LOC107804593, LOC107823913, LOC107770370, LOC107821971, LOC107807937, LOC107780017, LOC107782843, LOC107784411, LOC107781863, LOC107817685, LOC107795528, LOC107808204, LOC107826508, LOC107779763, LOC107806937, LOC107820344, LOC107759151, LOC107767359, LOC107789331,
LOC107776800, LOC107813307, LOC107798255, LOC107795450, LOC107823454, LOC107829897, orfX, LOC107793734, LOC107785583, LOC107767162, LOC107791428, LOC107812056, LOC107773505, LOC107778634, LOC107823345, LOC107831272, LOC107794696, LOC107779690, LOC107820573, LOC107787919, LOC107776276, LOC107788411, LOC107762719, LOC107764043, LOC107796002,
LOC107832532, LOC107763167, LOC107767166, LOC107802931, LOC107792629, LOC107811853, LOC107765377, LOC107829568, LOC107803450, LOC107828684, LOC107798995, LOC107804265, LOC107788279, LOC107769704, LOC107829152, LOC107763191, LOC107795200, LOC107821377, LOC107800693, LOC107790581, LOC107802487, LOC107759182, LOC107775327, LOC107760068, LOC107807718,
LOC107825222, LOC107774480, LOC107796365, LOC107821040, LOC107795187, LOC107801201, LOC107776142, LOC107776070, LOC107761026, LOC107831156, LOC107818727, LOC107828063, LOC107820756, LOC107776980, LOC107825010, LOC107818101, LOC107819510, LOC107831586, LOC107761515, LOC107821559, LOC107762422, LOC107789091, LOC107816417, LOC107778103, LOC107781132,
LOC107787785, LOC107782860, LOC107792693, LOC107767981, LOC107787060, LOC107769265, LOC107784705, LOC107778997, LOC107770238, LOC107826864, LOC107830753, LOC107760097, LOC107788178, LOC107829220, LOC107792859, LOC107819277, LOC107798427, LOC107814698, LOC107782831, LOC107759670, LOC107777337, LOC107802128, LOC107802166, LOC107822940, LOC107796845,
LOC107794844, LOC107788429, LOC107812545, LOC107804249, LOC107812514, LOC107777976, LOC107826272, LOC107783974, LOC107805063, LOC107791580, LOC107801706, LOC107759236, LOC107803002, LOC107802086, LOC107782918, LOC107802459, LOC107763912, LOC107783110, LOC107801037, LOC107793680, LOC107797341, LOC107759349, LOC107791970, LOC107832137, LOC107815618,
LOC107777287, LOC107819512, LOC107815703, LOC107786045, LOC107823369, LOC107809109, LOC107830741, LOC107817322, LOC107769569, LOC107832629, LOC107811182, LOC107788787, LOC107818801, LOC107784088, LOC107780621, LOC107805003, LOC107771666, LOC107775136, LOC107772600, LOC107823445, LOC107792876, LOC107826084, LOC107760000, LOC107773530, LOC107789239,
LOC107798991, LOC107809430, LOC107780016, LOC107780505, LOC107812872, LOC107820260, LOC107777468, LOC107808583, LOC107810881, LOC107776830, LOC107789307, LOC107774134, LOC107827657, LOC107821126, LOC107777670, LOC107806502, LOC107779221, LOC107766753, LOC107795572, LOC107821199, LOC107822757, LOC107767206, LOC107769363, LOC107764556, LOC107763957,
LOC107760676, LOC107765201, LOC107779061, LOC107803800, LOC107805329, LOC107807743, LOC107814930, LOC107796006, LOC107788013, LOC107812151, LOC107772218, LOC107812100, LOC107779768, LOC107761985, LOC107802108, LOC107774867, LOC107808015, LOC107764384, LOC107805287, LOC107813977, LOC107761787, LOC107830791, LOC107759402, LOC107781470, LOC107796887,
LOC107827160, LOC107790345, LOC107813970, LOC107763555, LOC107787151, LOC107798349, LOC107825774, LOC107775476, LOC107792015, LOC107777300, LOC107779187, LOC107786321, LOC107808735, LOC107772409, LOC107792941, LOC107825859, LOC107821660, LOC107808600, LOC107794118, LOC107797653, LOC107774842, LOC107800129, LOC107762052, LOC107783618, LOC107794822,
LOC107782823, LOC107770115, LOC107802341, LOC107768004, LOC107791866, LOC107785665, LOC107764192, LOC107818296, LOC107801461, LOC107787520, LOC107767505, LOC107763628, LOC107812972, LOC107817284, LOC107762954, LOC107802887, LOC107794172, LOC107819034, LOC107827050, LOC107788221, LOC107827724, LOC107769147, LOC107811755, LOC107758967, LOC107818649,
LOC107821959, LOC107787987, LOC107772994, LOC107775688, LOC107779651, LOC107819332, LOC107777802, LOC107759542, LOC107763144, LOC107783332, LOC107792351, LOC107798348, LOC107802493, LOC107815843, LOC107814200, LOC107778058, LOC107823889, LOC107817300, LOC107761018, LOC107811390, LOC107801167, LOC107815160, LOC107775959, LOC107794741, LOC107759234,
LOC107816382, LOC107818931, LOC107782402, LOC107824011, LOC107808995, LOC107763767, LOC107796218, LOC107793251, LOC107809996, LOC107789197, LOC107801523, LOC107808027, LOC107763089, LOC107759523, LOC107816824, orf120b, LOC107825195, LOC107822573, LOC107827800, LOC107776250, LOC107810310, LOC107801439, LOC107796045, LOC107777994, LOC107789437,
LOC107799482, LOC107829104, LOC107774638, LOC107826206, LOC107794226, LOC107814488, LOC107811207, LOC107788929, LOC107817519, LOC107795379, LOC107774038, LOC107765591, LOC107807117, LOC107831193, LOC107823121, LOC107764314, LOC107763943, LOC107766564, LOC107809190, LOC107762633, LOC107821462, LOC107772919, LOC107810238, LOC107829182, LOC107768709,
LOC107821137, LOC107769200, LOC107778365, LOC107788517, LOC107821866, LOC107764179, LOC107777791, LOC107791750, LOC107826782, LOC107787264, LOC107809249, LOC107813721, LOC107815203, LOC107817382, LOC107785184, LOC107822174, LOC107806183, LOC107767954, LOC107762952, LOC107827745, LOC107812423, LOC107804240, LOC107825102, LOC107781736, LOC107796677,
LOC107788387, LOC107762188, LOC107808051, LOC107760189, LOC107828804, LOC107808993, LOC107761274, LOC107798720, LOC107814711, LOC107772489, LOC107822839, LOC107822449, LOC107803888, LOC107786804, LOC107815904, LOC107807409, LOC107768831, LOC107785163, LOC107818963, LOC107808321, LOC107822088, LOC107790092, LOC107796869, LOC107826361, orf112a,
LOC107802007, LOC107789328, LOC107798485, LOC107814323, LOC107781735, LOC107781110, LOC107788275, LOC107815752, LOC107803656, LOC107824116, LOC107824477, LOC107766192, LOC107765598, LOC107819868, LOC107783026, LOC107782980, LOC107792847, LOC107762572, LOC107792550, LOC107771285, LOC107759993, LOC107810589, LOC107795299, LOC107818246, LOC107774431,
LOC107761579, LOC107826661, LOC107793747, LOC107802107, LOC107782425, LOC107816933, LOC107771553, LOC107799542, LOC107828719, LOC107825931, LOC107812907, LOC107787462, LOC107816301, LOC107804780, LOC107800870, LOC107805859, LOC107790482, LOC107823382, LOC107783209, LOC107806074, LOC107771353, LOC107794663, LOC107776762, LOC107774853, LOC107818235,
LOC107815838, LOC107808171, LOC107771299, LOC107821068, LOC107828761, LOC107827288, LOC107829842, LOC107809169, LOC107810817, LOC107760604, LOC107828883, LOC107763424, LOC107800578, LOC107791791, LOC107826656, LOC107795566, LOC107794050, LOC107808449, LOC107821174, LOC107797956, LOC107796999, LOC107815885, LOC107782821, LOC107774491, LOC107815532,
LOC107780315, LOC107784776, LOC107819288, LOC107774409, LOC107802670, LOC107772352, LOC107782704, LOC107767812, LOC107790382, LOC107809852, LOC107785787, LOC107790985, LOC107817942, LOC107806540, LOC107760825, LOC107822283, LOC107813135, LOC107811709, LOC107792108, LOC107779399, LOC107761008, LOC107766572, LOC107812497, LOC107774636, LOC107793024,
LOC107788605, LOC107812341, LOC107811559, LOC107805838, LOC107825648, LOC107764857, LOC107792678, LOC107811887, LOC107829883, LOC107789565, LOC107762794, LOC107785812, LOC107815519, LOC107799730, LOC107776783, LOC107831308, LOC107791805, LOC107803064, LOC107782318, LOC107775066, LOC107826735, LOC107832258, LOC107778907, LOC107790625, LOC107763353,
LOC107796126, LOC107772555, LOC107777740, LOC107818489, LOC107766250, LOC107777828, LOC107809167, LOC107790700, LOC107781069, LOC107784733, LOC107780829, LOC107815991, LOC107765793, LOC107818940, LOC107762675, LOC107759218, LOC107827035, LOC107824108, LOC107781988, LOC107825047, LOC107816634, LOC107824008, LOC107814951, LOC107806703, LOC107797767,
LOC107798664, LOC107771307, LOC107813585, LOC107804987, LOC107807838, LOC107816059, LOC107820548, LOC107832271, LOC107781655, LOC107783701, LOC107810361, LOC107761640, LOC107820734, LOC107804104, LOC107809867, LOC107765759, LOC107817409, LOC107824927, LOC107781093, LOC107828296, LOC107778906, LOC107766358, LOC107819079, LOC107760108, LOC107816138,
LOC107767373, LOC107817019, LOC107801220, LOC107798080, LOC107759158, LOC107788845, LOC107795975, LOC107778116, LOC107789809, LOC107794939, LOC107812167, LOC107811009, LOC107816257, LOC107791945, LOC107819948, LOC107825981, LOC107759929, LOC107817453, LOC107826030, LOC107794922, LOC107768868, LOC107799748, LOC107813207, LOC107785680, LOC107777283,
LOC107776690, LOC107761861, LOC107798081, LOC107823490, LOC107777889, LOC107804363, LOC107815183, LOC107823725, LOC107822328, LOC107773561, LOC107810876, LOC107814905, LOC107759597, LOC107827379, LOC107829749, LOC107822560, LOC107772822, LOC107767459, LOC107776663, LOC107816504, LOC107825919, LOC107790612, LOC107772026, LOC107815095, LOC107784786,
LOC107800397, LOC107802116, LOC107785356, LOC107830003, LOC107821466, LOC107804569, LOC107787393, LOC107797805, LOC107819746, LOC107828732, LOC107784291, LOC107795488, LOC107761881, LOC107783584, LOC107767992, LOC107759121, LOC107780113, LOC107774459, LOC107830044, LOC107787246, LOC107803204, LOC107811792, LOC107824807, LOC107809306, LOC107783737,
LOC107829454, LOC107809771, LOC107760577, LOC107759369, LOC107765750, LOC107804671, LOC107763782, LOC107770039, LOC107760950, LOC107819409, LOC107800317, LOC107766432, LOC107794364, LOC107775171, LOC107828228, LOC107801871, LOC107770144, LOC107793891, LOC107808757, LOC107812611, LOC107767298, LOC107793937, LOC107764583, LOC107797413, LOC107823816,
LOC107785298, LOC107832024, LOC107792938, LOC107811641, LOC107816323, LOC107795859, LOC107831664, LOC107765150, LOC107790347, LOC107803576, LOC107810008, LOC107789046, LOC107775093, LOC107822527, LOC107777193, LOC107811705, LOC107778382, LOC107794383, LOC107803567, LOC107805555, LOC107810697, LOC107809811, LOC107798866, LOC107831922, LOC107764643,
LOC107784652, LOC107810954, LOC107769567, LOC107809040, LOC107764380, LOC107811659, LOC107795421, LOC107785503, LOC107768241, LOC107800735, LOC107784895, LOC107804167, LOC107775577, LOC107773431, LOC107815693, LOC107803019, LOC107783828, LOC107773340, LOC107769181, LOC107789265, LOC107778667, LOC107795964, LOC107783312, trnfM, LOC107804911,
LOC107819457, LOC107762269, LOC107790087, LOC107822012, LOC107829850, LOC107826869, LOC107793174, LOC107772321, LOC107782323, LOC107779032, LOC107788615, LOC107792094, LOC107822021, LOC107804515, LOC107769045, LOC107821321, LOC107795732, LOC107764346, LOC107770962, LOC107805491, LOC107792654, LOC107773211, LOC107783723, LOC107790139, LOC107783943,
LOC107802449, LOC107812031, LOC107820719, LOC107765522, LOC107807298, LOC107788802, LOC107800399, LOC107814084, LOC107760536, LOC107823172, LOC107767135, LOC107783703, LOC107832575, LOC107814598, LOC107784221, LOC107768762, LOC107826109, LOC107779784, LOC107817370, LOC107816743, LOC107772846, LOC107831978, LOC107802271, LOC107800577, LOC107812171,
LOC107823794, LOC107773438, LOC107774758, LOC107773366, LOC107825632, LOC107775146, LOC107796332, LOC107804488, LOC107810094, LOC107775039, LOC107782025, LOC107812241, LOC107759175, LOC107767996, TRNAV-UAC, LOC107820643, LOC107761743, LOC107800676, LOC107802623, LOC107810969, LOC107776122, LOC107761736, trnN(guu), LOC107816712, LOC107769719,
LOC107809530, LOC107759704, LOC107789695, LOC107820238, LOC107784039, LOC107778547, LOC107787551, LOC107830935, LOC107800475, LOC107820055, LOC107810524, LOC107779155, LOC107777417, LOC107791164, LOC107799390, LOC107820276, LOC107824465, LOC107773054, LOC107797014, LOC107763122, LOC107781068, LOC107789167, LOC107783217, LOC107813693, LOC107785343,
LOC107819392, LOC107797970, LOC107763563, LOC107797557, LOC107814904, LOC107765487, LOC107770889, LOC107819522, LOC107823407, LOC107824092, LOC107781439, LOC107803694, LOC107783752, LOC107804871, LOC107823215, LOC107816211, LOC107813272, LOC107759755, LOC107764185, LOC107779576, LOC107767576, LOC107793583, LOC107813817, LOC107783237, LOC107770899,
LOC107813161, LOC107809397, LOC107783896, LOC107819861, LOC107809619, LOC107782518, LOC107775163, LOC107784644, LOC107781049, LOC107808453, LOC107832478, LOC107783959, LOC107771134, LOC107804411, LOC107763771, LOC107817197, LOC107770285, LOC107765577, LOC107816394, LOC107781693, LOC107813610, LOC107814409, LOC107774702, atp9, LOC107769831,
LOC107800137, LOC107785982, LOC107778478, LOC107826917, LOC107815107, LOC107759019, LOC107762969, LOC107765260, LOC107824763, LOC107832359, LOC107797345, LOC107777750, LOC107797930, LOC107769647, LOC107816856, LOC107770829, LOC107802767, LOC107827110, LOC107767444, LOC107771226, LOC107791523, LOC107797889, LOC107812827, LOC107760314, LOC107829413,
LOC107808172, LOC107761235, LOC107772973, LOC107801567, LOC107788126, LOC107788978, LOC107765226, LOC107763185, LOC107828854, LOC107794869, LOC107807517, LOC107774732, orf147, LOC107794107, LOC107760372, LOC107803159, LOC107802933, LOC107762514, LOC107824529, LOC107818214, LOC107763116, LOC107787120, LOC107815384, LOC107803453, LOC107823221,
LOC107802920, LOC107775634, LOC107776722, LOC107802654, LOC107765719, LOC107810600, LOC107767040, LOC107766546, LOC107802162, LOC107831769, LOC107820143, LOC107764613, LOC107823854, LOC107816617, LOC107768996, LOC107804547, LOC107796414, LOC107815323, LOC107780225, LOC107769916, LOC107769735, LOC107766083, LOC107821982, LOC107795782, LOC107827278,
LOC107801038, LOC107827662, LOC107789835, LOC107786360, LOC107830889, LOC107827726, LOC107820536, LOC107809437, LOC107796149, LOC107830930, LOC107773664, LOC107772383, LOC107767698, LOC107826194, LOC107806427, LOC107817987, LOC107821098, LOC107771597, LOC107816474, LOC107774498, LOC107777747, LOC107773899, LOC107816685, LOC107760965, TRNAM-CAU,
LOC107760466, LOC107805092, psaI, LOC107820032, LOC107817133, LOC107809264, LOC107786836, LOC107827071, LOC107815349, LOC107778506, LOC107830842, LOC107781097, LOC107796433, LOC107771608, LOC107826530, LOC107776390, LOC107795744, LOC107827589, LOC107818646, LOC107788576, LOC107809499, LOC107792281, LOC107811210, LOC107762129, LOC107816649,
LOC107817239, LOC107816703, LOC107817691, LOC107783431, LOC107793256, LOC107827941, LOC107826117, LOC107819994, LOC107795823, LOC107776128, LOC107764609, LOC107778038, LOC107817828, LOC107828670, LOC107823114, LOC107797953, LOC107793653, LOC107769529, LOC107760771, LOC107800434, LOC107773617, LOC107808076, LOC107783091, LOC107777052, LOC107797106,
LOC107814620, LOC107784525, LOC107784206, LOC107817352, LOC107775932, LOC107809699, LOC107818488, LOC107764550, LOC107791112, LOC107815344, LOC107772233, LOC107790185, LOC107805553, LOC107763799, LOC107761939, LOC107761800, LOC107825731, LOC107760475, LOC107812544, LOC107798257, LOC107826231, LOC107829657, LOC107809635, LOC107784582, LOC107809447,
LOC107781220, LOC107763364, LOC107803927, LOC107773175, LOC107826227, LOC107820445, LOC107800310, LOC107770831, LOC107779536, LOC107826464, LOC107792498, LOC107829217, LOC107780189, LOC107762718, LOC107774052, LOC107805924, LOC107760105, LOC107804902, LOC107827402, LOC107772764, LOC107826815, LOC107831107, LOC107811307, LOC107832071, LOC107802542,
LOC107786211, LOC107771357, LOC107779292, LOC107781345, LOC107832651, LOC107822703, LOC107771497, LOC107785993, LOC107794945, LOC107801948, LOC107773390, LOC107809390, LOC107826385, LOC107795109, LOC107817405, LOC107762394, LOC107769367, LOC107827847, LOC107813786, LOC107826772, LOC107808072, LOC107828474, LOC107804508, LOC107781895, LOC107812430,
LOC107801026, LOC107769254, LOC107818643, LOC107804843, LOC107772091, LOC107767463, LOC107780781, LOC107812761, LOC107777230, LOC107783279, LOC107816803, LOC107810298, LOC107803359, LOC107771287, LOC107806478, LOC107801845, LOC107817547, LOC107782942, LOC107828444, LOC107790373, LOC107799013, LOC107827715, LOC107800875, LOC107798439, LOC107823601,
LOC107809137, LOC107791118, LOC107785417, LOC107826018, LOC107808731, LOC107826950, LOC107767109, LOC107805381, LOC107806984, LOC107810047, LOC107806536, LOC107767078, LOC107793983, LOC107819900, LOC107776757, LOC107782436, LOC107763169, LOC107796434, LOC107804620, LOC107825888, LOC107781798, LOC107818691, LOC107779485, LOC107831956, LOC107767185,
LOC107767198, LOC107809024, LOC107775558, LOC107779968, LOC107770486, LOC107762551, LOC107789452, LOC107812698, LOC107778342, LOC107824779, LOC107806056, LOC107830255, LOC107772434, LOC107776205, LOC107778806, LOC107762397, LOC107776708, LOC107808135, LOC107793035, LOC107810023, LOC107819841, LOC107761628, LOC107787036, LOC107830176, LOC107793026,
LOC107831657, LOC107781273, LOC107766961, LOC107776886, LOC107828170, LOC107759618, LOC107827141, LOC107790831, TRNAR-ACG, LOC107825775, LOC107789165, LOC107822190, LOC107792735, LOC107820421, LOC107808228, LOC107808219, LOC107763380, LOC107784614, LOC107803404, LOC107785531, LOC107777369, LOC107819137, LOC107771644, LOC107812141, LOC107788945,
LOC107813096, LOC107794981, LOC107790457, LOC107762383, LOC107825853, LOC107783446, LOC107795050, LOC107796010, LOC107812269, LOC107813037, LOC107767654, LOC107795216, LOC107812247, LOC107772805, LOC107780412, LOC107832386, LOC107794419, LOC107775785, LOC107826076, LOC107800734, LOC107788674, LOC107789671, LOC107819106, LOC107805047, LOC107799102,
LOC107769784, LOC107781292, LOC107820917, LOC107825649, LOC107777703, LOC107821907, LOC107762365, LOC107809077, LOC107771255, LOC107763734, LOC107781907, LOC107761231, LOC107773993, LOC107816010, LOC107772610, LOC107768988, LOC107800754, LOC107793532, LOC107793703, LOC107785082, LOC107793228, LOC107805595, LOC107801892, LOC107760717, LOC107784313,
LOC107782066, LOC107771274, LOC107802613, LOC107815720, LOC107780893, LOC107781073, LOC107765147, LOC107829843, LOC107778265, LOC107831407, LOC107793340, LOC107819719, LOC107829783, LOC107799453, LOC107782262, LOC107772260, LOC107823724, LOC107797511, LOC107797410, LOC107809980, LOC107792468, LOC107776191, LOC107766415, LOC107822778, LOC107818052,
LOC107809142, LOC107778712, LOC107761304, LOC107813222, LOC107812103, LOC107762697, LOC107792234, LOC107811435, LOC107801405, LOC107788128, LOC107827682, LOC107804634, LOC107775338, LOC107778732, LOC107820015, LOC107794032, LOC107823745, LOC107782934, LOC107800736, LOC107783951, LOC107802659, LOC107791199, LOC107804768, LOC107820779, LOC107788939,
LOC107820870, LOC107830704, LOC107831929, LOC107804732, LOC107822250, LOC107769576, LOC107825777, LOC107770353, LOC107794596, LOC107785625, LOC107792111, LOC107759839, LOC107774090, LOC107798058, LOC107821063, LOC107788776, LOC107784240, LOC107801252, LOC107828476, LOC107778070, LOC107827422, LOC107788159, LOC107776095, LOC107787659, LOC107784402,
LOC107771896, LOC107796808, LOC107794235, LOC107827901, LOC107807692, LOC107803130, LOC107772956, LOC107823063, LOC107764402, LOC107817410, LOC107798023, LOC107822837, LOC107794963, LOC107789613, LOC107770828, LOC107798004, LOC107827426, LOC107830321, LOC107776897, LOC107831394, LOC107812486, LOC107767551, LOC107810399, LOC107810984, LOC107805522,
LOC107786234, LOC107813926, LOC107823023, LOC107774045, LOC107830344, LOC107764062, LOC107765317, LOC107791495, LOC107765772, LOC107786884, LOC107821981, LOC107800301, LOC107792919, LOC107818026, LOC107771269, LOC107787097, LOC107790685, LOC107773019, LOC107819548, LOC107796688, LOC107790325, LOC107817000, LOC107788103, LOC107805985, LOC107814359,
LOC107759641, LOC107816334, LOC107802424, LOC107770608, LOC107810368, LOC107762073, LOC107816700, LOC107805672, LOC107807228, LOC107814656, LOC107820392, LOC107791168, LOC107789337, LOC107760916, LOC107826998, LOC107816129, LOC107787533, LOC107821458, LOC107803813, LOC107808482, LOC107782494, LOC107805322, LOC107768174, LOC107765422, LOC107803249,
LOC107796499, LOC107832217, LOC107805197, LOC107764030, LOC107763954, LOC107820196, LOC107802322, LOC107827405, LOC107767977, LOC107774823, LOC107792336, LOC107818812, LOC107829920, LOC107800558, LOC107794008, LOC107816850, LOC107809596, LOC107761507, LOC107768340, LOC107813162, LOC107828011, LOC107781912, LOC107829465, LOC107802188, LOC107811223,
LOC107815457, LOC107771260, LOC107818909, LOC107815880, LOC107759638, TRNAF-GAA, LOC107796277, LOC107788329, LOC107783823, LOC107812220, LOC107802237, LOC107781099, LOC107826089, LOC107781654, LOC107794163, LOC107760485, LOC107822820, LOC107786551, LOC107781024, LOC107774472, LOC107808141, LOC107770801, LOC107799099, LOC107831606, LOC107814010,
LOC107823349, LOC107798772, LOC107816283, LOC107831215, LOC107832713, LOC107780898, LOC107771900, LOC107762423, LOC107770474, LOC107777391, LOC107775356, LOC107811455, LOC107807693, LOC107763299, LOC107791214, LOC107785157, LOC107801935, LOC107776197, LOC107761440, LOC107831858, LOC107825802, LOC107801156, LOC107785669, LOC107829767, LOC107792209,
LOC107827020, LOC107785244, LOC107796389, LOC107786979, LOC107823377, LOC107787625, LOC107769304, LOC107827816, LOC107826105, LOC107803471, LOC107791280, LOC107824892, LOC107771909, LOC107808458, LOC107763855, LOC107763794, LOC107804303, LOC107768495, LOC107792236, LOC107821252, LOC107822734, LOC107769299, LOC107805215, LOC107794458, LOC107832800,
LOC107795282, LOC107768972, LOC107790042, LOC107784412, LOC107807316, LOC107785193, LOC107773084, LOC107786886, LOC107811719, LOC107798113, LOC107827201, LOC107763819, LOC107765110, LOC107814993, LOC107831699, LOC107776597, LOC107785062, LOC107819180, LOC107761995, LOC107763347, LOC107780755, LOC107769041, LOC107772232, LOC107825487, LOC107767894,
LOC107804278, LOC107773314, LOC107763188, LOC107783882, LOC107805377, LOC107813077, LOC107796826, LOC107780877, LOC107769444, LOC107778343, LOC107799511, LOC107810512, LOC107782309, LOC107784664, LOC107804601, LOC107769217, LOC107803635, LOC107788165, LOC107789198, LOC107813200, LOC107811890, LOC107792868, LOC107797005, LOC107800467, LOC107802503,
LOC107829740, LOC107762449, LOC107815597, LOC107768800, LOC107831725, LOC107760732, LOC107777680, LOC107831432, LOC107806579, LOC107827752, LOC107805964, LOC107828880, LOC107798666, LOC107825236, LOC107810202, LOC107824641, LOC107788828, LOC107787896, LOC107787960, LOC107767917, LOC107823219, LOC107820302, LOC107763921, LOC107802549, LOC107825151,
LOC107828022, LOC107811785, LOC107818083, LOC107792648, LOC107780554, LOC107801543, LOC107809524, LOC107797927, LOC107802757, LOC107784111, LOC107785695, LOC107795953, LOC107780978, LOC107787061, LOC107829120, LOC107790004, LOC107775735, LOC107770819, LOC107774570, LOC107790128, LOC107759817, LOC107800624, LOC107768722, LOC107796181, LOC107779314,
LOC107820399, LOC107825450, LOC107814775, LOC107809075, LOC107784025, LOC107767892, LOC107829523, LOC107793369, LOC107804954, LOC107793050, LOC107779511, LOC107768564, LOC107788313, LOC107760076, LOC107775815, LOC107798005, LOC107831467, LOC107764334, ndhB, LOC107800280, LOC107779532, LOC107781223, LOC107771812, LOC107798486, LOC107803754,
LOC107765272, LOC107822168, LOC107811942, LOC107793428, TRNAW-CCA, LOC107810283, LOC107822879, LOC107767098, LOC107788837, LOC107827590, LOC107807092, LOC107824323, LOC107763997, LOC107829499, LOC107784466, LOC107819355, LOC107828210, LOC107809984, LOC107792712, LOC107778555, LOC107797917, LOC107800688, LOC107792354, LOC107802780, LOC107765075,
LOC107797538, LOC107769861, LOC107783593, LOC107832510, LOC107789655, LOC107832038, LOC107783269, LOC107802133, LOC107802143, LOC107824589, LOC107817681, LOC107784660, LOC107774226, LOC107827877, LOC107821046, LOC107829596, LOC107795250, LOC107765815, LOC107779769, LOC107798792, LOC107816099, LOC107784613, LOC107770524, LOC107816497, LOC107771244,
LOC107789335, LOC107761183, LOC107773566, LOC107764444, LOC107824097, LOC107810747, LOC107762084, LOC107774002, LOC107820395, LOC107826383, LOC107804101, LOC107796876, LOC107764574, LOC107814784, LOC107801926, LOC107806083, LOC107828029, LOC107774938, LOC107811534, LOC107804953, LOC107799098, LOC107807509, LOC107825336, LOC107785164, LOC107814187

Regulon: LOC107776514 targets
